# Amino acid metabolism > shikimate group amino acid biosynthesis > tryptophan > anthranilate synthase heterodimer > subunit beta

Organism: Beta vulgaris subsp. vulgaris
Source: MapMan bin assignment (MapMan store resource 534)

Genes assigned to this bin (2):
- bv5_098530_dknx
- bv3_065460_jnkx

Identifier: 4.5.3.1.2
Parent bin: Amino acid metabolism > shikimate group amino acid biosynthesis > tryptophan > anthranilate synthase heterodimer
